Organism: Arabidopsis thaliana
Source: MapMan bin assignment (PLAZA 5.0)

Genes assigned to this bin (1):
- CSR1 (chlorsulfuron/imidazolinone resistant 1)

MapMan bin: Amino acid metabolism > biosynthesis > aspartate family > aspartate-derived amino acids > isoleucine > acetolactate synthase complex > catalytic subunit
Identifier: 4.1.2.2.8.3.1
Parent bin: Amino acid metabolism > biosynthesis > aspartate family > aspartate-derived amino acids > isoleucine > acetolactate synthase complex
